One subsystem of EMBL GEMs Streptobacillus notomytis KWG2, a genome-scale metabolic model of Streptobacillus notomytis KWG2: 6 reactions and 3 genes.
The model file names no subsystems; reactions are grouped by the subsystem or pathway that their identifiers have in BiGG, VMH, KEGG or MetaCyc, so a group may be only a fragment of its pathway.

reaction | equation | compartment | EC | gene rule | PMID
Mevalonate kinase  atp | ATP + R Mevalonate => ADP + H+ + R 5 Phosphomevalonate | cytosol | 2.7.1.36 | WP_073508054.1 | -
Phosphomevalonate kinase | ATP + R 5 Phosphomevalonate => ADP + R 5 Diphosphomevalonate | cytosol | 2.7.4.2 | WP_066899337.1 | -
Diphosphomevalonate decarboxylase | ATP + R 5 Diphosphomevalonate => ADP + CO2 + Isopentenyl diphosphate + Phosphate | cytosol | 4.1.1.33 | WP_073508055.1 | -
Mevalonate kinase  ctp | CTP + R Mevalonate => CDP + H+ + R 5 Phosphomevalonate | cytosol | 2.7.1.36 | WP_073508054.1 | -
Mevalonate kinase  gtp | GTP + R Mevalonate => GDP + H+ + R 5 Phosphomevalonate | cytosol | 2.7.1.36 | WP_073508054.1 | -
Mevalonate kinase  utp | UTP + R Mevalonate => H+ + UDP + R 5 Phosphomevalonate | cytosol | 2.7.1.36 | WP_073508054.1 | -

Subsystem: Sterol Biosynthesis